# Redox homeostasis > thiol-based redox regulation > methionine sulfoxide reductase activities

Organism: Salvia bowleyana
Source: MapMan bin assignment (PLAZA 5.0)

Redox homeostasis > thiol-based redox regulation > methionine sulfoxide reductase activities > methionine S-enantiomer sulfoxide reductase (MsrA) (3):
- SalBow3G3717
- SalBow5G0850
- SalBow5G0692

Redox homeostasis > thiol-based redox regulation > methionine sulfoxide reductase activities > methionine R-enantiomer sulfoxide reductase (MsrB) (2):
SalBow8G0973, SalBow6G5250

Identifier: 10.4.4
Parent bin: Redox homeostasis > thiol-based redox regulation
Child terms with annotated genes: Redox homeostasis > thiol-based redox regulation > methionine sulfoxide reductase activities > methionine S-enantiomer sulfoxide reductase (MsrA) (3); Redox homeostasis > thiol-based redox regulation > methionine sulfoxide reductase activities > methionine R-enantiomer sulfoxide reductase (MsrB) (2)
